FMN biosynthesis in Nonomuraea maritima

Class: Cofactor biosynthesis. Proteins placed by automatic annotation (unreviewed entries).

Sub-pathway: FMN from riboflavin (ATP route)
Step 1 of 1: riboflavin kinase (EC 2.7.1.26); FAD synthase (EC 2.7.7.2). Genes: SAMN05421874_101639 (A0A1G8TA71)
  riboflavin + ATP = FMN + ADP + H(+) [RHEA:14357]
  FMN + ATP + H(+) = FAD + diphosphate [RHEA:17237]
